# Folate biosynthesis - Hyla sarda (Sardinian treefrog)
KEGG pathway hsq00790
Organism: Hyla sarda (Sardinian treefrog) (Eukaryotes > Animals > Amphibians > Anura)
Derived from the reference map by orthology, which does not show that the pathway is active here.
Only part of this genome's gene assignments is listed here.
Class: Metabolism > Metabolism of cofactors and vitamins

[Reactions]
* GTP => Formamidopyrimidine nucleoside triphosphate. GTP + H2O <=> Formamidopyrimidine nucleoside triphosphate (R00428, EC 3.5.4.16). Catalysed by GTP cyclohydrolase IA: GCH1 (130295848).
* Formamidopyrimidine nucleoside triphosphate => 2,5-Diaminopyrimidine nucleoside triphosphate. Formamidopyrimidine nucleoside triphosphate + H2O <=> 2,5-Diaminopyrimidine nucleoside triphosphate + Formate (R05046, EC 3.5.4.16). Catalysed by GTP cyclohydrolase IA: GCH1.
* 2,5-Diaminopyrimidine nucleoside triphosphate <=> 2,5-Diamino-6-(5'-triphosphoryl-3',4'-trihydroxy-2'-oxopentyl)-amino-4-oxopyrimidine (R05048, EC 3.5.4.16). Catalysed by GTP cyclohydrolase IA: GCH1.
* 2,5-Diamino-6-(5'-triphosphoryl-3',4'-trihydroxy-2'-oxopentyl)-amino-4-oxopyrimidine => 7,8-Dihydroneopterin 3'-triphosphate. 7,8-Dihydroneopterin 3'-triphosphate + H2O <=> 2,5-Diamino-6-(5'-triphosphoryl-3',4'-trihydroxy-2'-oxopentyl)-amino-4-oxopyrimidine (R04639, EC 3.5.4.16). Catalysed by GTP cyclohydrolase IA: GCH1.
* Dihydropteroate => Dihydrofolate. ATP + Dihydropteroate + L-Glutamate <=> ADP + Orthophosphate + Dihydrofolate (R02237, EC 6.3.2.17). Catalysed by folylpolyglutamate synthase: FPGS (130291559).
* Molybdopterin => Adenylated molybdopterin. ATP + Molybdopterin <=> Diphosphate + Adenylated molybdopterin (R09726, EC 2.7.7.75). Catalysed by gephyrin: GPHN (130295442).
* Adenylated molybdopterin => Molybdoenzyme molybdenum cofactor. Adenylated molybdopterin + Molybdate <=> Molybdoenzyme molybdenum cofactor + AMP + H2O (R09735, EC 2.10.1.1). Catalysed by gephyrin: GPHN.
* Tetrahydrofolate <=> THF-L-glutamate. ATP + Tetrahydrofolate + L-Glutamate <=> ADP + Orthophosphate + THF-L-glutamate (R00942, EC 6.3.2.17). Catalysed by folylpolyglutamate synthase: FPGS.
* 6-Pyruvoyltetrahydropterin => 6-Lactoyl-5,6,7,8-tetrahydropterin. 6-Lactoyl-5,6,7,8-tetrahydropterin + NADP+ <=> 6-Pyruvoyltetrahydropterin + NADPH + H+ (R04285, EC 1.1.1.184, 1.1.1.21). Catalysed by aldehyde reductase: AKR1B1 (130267622); carbonyl reductase 1: CBR1 (130357146).
* 4a-Hydroxytetrahydrobiopterin => Dihydrobiopterin. 4a-Hydroxytetrahydrobiopterin <=> Dihydrobiopterin + H2O (R04734, EC 4.2.1.96). Catalysed by 4a-hydroxytetrahydrobiopterin dehydratase: PCBD1 (130281797).
* Dihydrobiopterin <=> Tetrahydrobiopterin. Dihydrobiopterin + NADH + H+ <=> Tetrahydrobiopterin + NAD+ (R01793, EC 1.5.1.34). Catalysed by dihydropteridine reductase: QDPR (130355296).
* Tetrahydrobiopterin => 4a-Hydroxytetrahydrobiopterin. L-Tyrosine + Tetrahydrobiopterin + Oxygen <=> 3,4-Dihydroxy-L-phenylalanine + 4a-Hydroxytetrahydrobiopterin (R07212, EC 1.14.16.2). Catalysed by tyrosine 3-monooxygenase: TH (130276885).
* Tetrahydrobiopterin => 4a-Hydroxytetrahydrobiopterin. L-Tryptophan + Tetrahydrobiopterin + Oxygen <=> 5-Hydroxy-L-tryptophan + 4a-Hydroxytetrahydrobiopterin (R07213, EC 1.14.16.4). Catalysed by tryptophan 5-monooxygenase: TPH1 (130277300), TPH2 (130369198).
* Dihydrobiopterin <=> Tetrahydrobiopterin. Dihydrobiopterin + NADPH + H+ <=> Tetrahydrobiopterin + NADP+ (R01794, EC 1.5.1.34). Catalysed by dihydropteridine reductase: QDPR.
* Sepiapterin => 7,8-Dihydrobiopterin. 7,8-Dihydrobiopterin + NADP+ <=> Sepiapterin + NADPH + H+ (R02975, EC 1.1.1.184). Catalysed by carbonyl reductase 1: CBR1.
* 6-(1'-Hydroxy-2'-oxopropyl)-tetrahydropterin => Tetrahydrobiopterin. Tetrahydrobiopterin + NADP+ <=> 6-(1'-Hydroxy-2'-oxopropyl)-tetrahydropterin + NADPH + H+ (R11764, EC 1.1.1.21). Catalysed by aldehyde reductase: AKR1B1.
* THF-polyglutamate <=> THF-polyglutamate. ATP + THF-polyglutamate(n) + L-Glutamate <=> ADP + Orthophosphate + THF-polyglutamate(n+1) (R04241, EC 6.3.2.17). Catalysed by folylpolyglutamate synthase: FPGS.
